Organism: Hymenobacter mucosus. Proteins placed by automatic annotation (unreviewed entries).

Sub-pathway: D-glyceraldehyde 3-phosphate and acetaldehyde from 2-deoxy-alpha-D-ribose 1-phosphate
Step 2 of 2: deoxyribose-phosphate aldolase (EC 4.1.2.4). Genes: deoC (SAMN06269173_102490, A0A238WDH6)
  2-deoxy-D-ribose 5-phosphate = D-glyceraldehyde 3-phosphate + acetaldehyde [RHEA:12821]

Pathway: 2-deoxy-D-ribose 1-phosphate degradation (carbohydrate degradation) in Hymenobacter mucosus.
